XMP biosynthesis via de novo pathway in Streptomyces aquilus

Class: Purine metabolism. Proteins placed by automatic annotation (unreviewed entries).

Sub-pathway: XMP from IMP
Step 1 of 1: IMP dehydrogenase (EC 1.1.1.205). Genes: guaB (EJC51_29555, A0A3S9I667)
  IMP + NAD(+) + H2O = XMP + NADH + H(+) [RHEA:11708]
